A KEGG organism pathway
Organism: Pseudoalteromonas distincta (Prokaryotes > Bacteria > other Gammaproteobacteria > Pseudoalteromonas)
The steps and any description are KEGG's general ones. This genome's genes are matched to them by orthology.

## Genes
* FFU37_00060: 16S ribosomal RNA [K01977]
* FFU37_00210: 16S ribosomal RNA [K01977]
* FFU37_04590: 16S ribosomal RNA [K01977]
* FFU37_11820: 16S ribosomal RNA [K01977]
* FFU37_14215: 16S ribosomal RNA [K01977]
* FFU37_14755: 16S ribosomal RNA [K01977]
* FFU37_15325: 16S ribosomal RNA [K01977]
* FFU37_15610: 16S ribosomal RNA [K01977]
* FFU37_18380: 16S ribosomal RNA [K01977]
* FFU37_00065: 23S ribosomal RNA [K01980]
* FFU37_00225: 23S ribosomal RNA [K01980]
* FFU37_04595: 23S ribosomal RNA [K01980]
* FFU37_11815: 23S ribosomal RNA [K01980]
* FFU37_14210: 23S ribosomal RNA [K01980]
* FFU37_14750: 23S ribosomal RNA [K01980]
* FFU37_15320: 23S ribosomal RNA [K01980]
* FFU37_15625: 23S ribosomal RNA [K01980]
* FFU37_18385: 23S ribosomal RNA [K01980]
* rrf (FFU37_00070): 5S ribosomal RNA [K01985]
* rrf (FFU37_00230): 5S ribosomal RNA [K01985]
* rrf (FFU37_04600): 5S ribosomal RNA [K01985]
* rrf (FFU37_11805): 5S ribosomal RNA [K01985]
* rrf (FFU37_11810): 5S ribosomal RNA [K01985]
* rrf (FFU37_14205): 5S ribosomal RNA [K01985]
* rrf (FFU37_14745): 5S ribosomal RNA [K01985]
* rrf (FFU37_15315): 5S ribosomal RNA [K01985]
* rrf (FFU37_15630): 5S ribosomal RNA [K01985]
* rrf (FFU37_18390): 5S ribosomal RNA [K01985]
* rpsA (FFU37_06320): 30S ribosomal protein S1 [K02945]
* rpsB (FFU37_03880): 30S ribosomal protein S2 [K02967]
* rpsC (FFU37_14000): 30S ribosomal protein S3 [K02982]
* rpsD (FFU37_14230): 30S ribosomal protein S4 [K02986]
* FFU37_14265: 30S ribosomal protein S5 [K02988]
* rpsF (FFU37_12370): 30S ribosomal protein S6 [K02990]
* rpsG (FFU37_00025): 30S ribosomal protein S7 [K02992]
* rpsH (FFU37_14280): 30S ribosomal protein S8 [K02994]
* rpsI (FFU37_01570): 30S ribosomal protein S9 [K02996]
* rpsJ (FFU37_14035): 30S ribosomal protein S10 [K02946]
* rpsK (FFU37_14235): 30S ribosomal protein S11 [K02948]
* rpsL (FFU37_00020): 30S ribosomal protein S12 [K02950]
* rpsM (FFU37_14240): 30S ribosomal protein S13 [K02952]
* rpsN (FFU37_14285): 30S ribosomal protein S14 [K02954]
* rpsO (FFU37_10110): 30S ribosomal protein S15 [K02956]
* rpsP (FFU37_10510): 30S ribosomal protein S16 [K02959]
* rpsQ (FFU37_13985): 30S ribosomal protein S17 [K02961]
* rpsR (FFU37_12360): 30S ribosomal protein S18 [K02963]
* rpsS (FFU37_14010): 30S ribosomal protein S19 [K02965]
* rpsT (FFU37_10650): 30S ribosomal protein S20 [K02968]
* rpsU (FFU37_13545): 30S ribosomal protein S21 [K02970]
* rplA (FFU37_16770): 50S ribosomal protein L1 [K02863]
* rplB (FFU37_14015): 50S ribosomal protein L2 [K02886]
* rplC (FFU37_14030): 50S ribosomal protein L3 [K02906]
* rplD (FFU37_14025): 50S ribosomal protein L4 [K02926]
* rplE (FFU37_14290): 50S ribosomal protein L5 [K02931]
* rplF (FFU37_14275): 50S ribosomal protein L6 [K02933]
* rplI (FFU37_12355): 50S ribosomal protein L9 [K02939]
* rplJ (FFU37_16775): 50S ribosomal protein L10 [K02864]
* rplK (FFU37_16765): 50S ribosomal protein L11 [K02867]
* rplL (FFU37_00005): 50S ribosomal protein L7/L12 [K02935]
* rplM (FFU37_01565): 50S ribosomal protein L13 [K02871]
* rplN (FFU37_14300): 50S ribosomal protein L14 [K02874]
* rplO (FFU37_14255): 50S ribosomal protein L15 [K02876]
* rplP (FFU37_13995): 50S ribosomal protein L16 [K02878]
* rplQ (FFU37_14220): 50S ribosomal protein L17 [K02879]
* rplR (FFU37_14270): 50S ribosomal protein L18 [K02881]
* FFU37_10495: 50S ribosomal protein L19 [K02884]
* rplT (FFU37_06130): 50S ribosomal protein L20 [K02887]
* rplU (FFU37_13330): 50S ribosomal protein L21 [K02888]
* FFU37_14005: 50S ribosomal protein L22 [K02890]
* rplW (FFU37_14020): 50S ribosomal protein L23 [K02892]
* rplX (FFU37_14295): 50S ribosomal protein L24 [K02895]
* FFU37_09790: 50S ribosomal protein L25/general stress protein Ctc [K02897]
* FFU37_13325: 50S ribosomal protein L27 [K02899]
* rpmB (FFU37_13205): 50S ribosomal protein L28 [K02902]
* rpmC (FFU37_13990): 50S ribosomal protein L29 [K02904]
* rpmD (FFU37_14260): 50S ribosomal protein L30 [K02907]
* rpmE (FFU37_00520): 50S ribosomal protein L31 [K02909]
* FFU37_19940: type B 50S ribosomal protein L31 [K02909]
* rpmF (FFU37_05305): 50S ribosomal protein L32 [K02911]
* rpmG (FFU37_13200): 50S ribosomal protein L33 [K02913]
* FFU37_15440: 50S ribosomal protein L34 [K02914]
* rpmI (FFU37_06125): 50S ribosomal protein L35 [K02916]
* rpmJ (FFU37_14245): 50S ribosomal protein L36 [K02919]
* FFU37_19935: 50S ribosomal protein L36 [K02919]

The pathway described above: Ribosome - Pseudoalteromonas distincta
KEGG pathway pdv03010
Class: Genetic Information Processing > Translation
